Selenocompound metabolism - Aurantimicrobium minutum
KEGG pathway amin00450
Organism: Aurantimicrobium minutum (Prokaryotes > Bacteria > Actinomycetota > Aurantimicrobium)
Derived from the reference map by orthology, which does not show that the pathway is active here.
Only part of this genome's gene assignments is listed here.
Class: Metabolism > Metabolism of other amino acids

## Reactions
L-Selenocysteine => L-Selenocystathionine. O-Phosphorylhomoserine + L-Selenocysteine <=> L-Selenocystathionine + Orthophosphate (R04944, EC 2.5.1.48). Catalysed by cystathionine gamma-synthase: AUMI_14240.
L-Selenocystathionine => Selenohomocysteine. L-Selenocystathionine + H2O <=> Selenohomocysteine + Ammonia + Pyruvate (R04941, EC 4.4.1.13). Catalysed by cysteine-S-conjugate beta-lyase: AUMI_110180.
Selenohomocysteine => L-Selenomethionine. Selenohomocysteine + 5-Methyltetrahydropteroyltri-L-glutamate <=> L-Selenomethionine + Tetrahydropteroyltri-L-glutamate (R09365, EC 2.1.1.13). Catalysed by 5-methyltetrahydrofolate--homocysteine methyltransferase: AUMI_112910.
L-Selenomethionine => Selenomethionyl-tRNA(Met). ATP + L-Selenomethionine + tRNA(Met) <=> AMP + Diphosphate + Selenomethionyl-tRNA(Met) (R04773, EC 6.1.1.10). Catalysed by methionyl-tRNA synthetase: AUMI_110030.
L-Selenocysteine => L-Selenocystathionine. O-Succinyl-L-homoserine + L-Selenocysteine <=> L-Selenocystathionine + Succinate (R04946, EC 2.5.1.48). Catalysed by cystathionine gamma-synthase: AUMI_14240.
Selenite => Hydrogen selenide. Hydrogen selenide + 3 NADP+ + 3 H2O <=> Selenite + 3 NADPH + 5 H+ (R03596, EC 1.8.1.9). Catalysed by thioredoxin reductase (NADPH): AUMI_113980.
Methylselenic acid => Methaneselenol. 2 NADPH + 2 H+ + Methylselenic acid <=> 2 NADP+ + 2 H2O + Methaneselenol (R09372, EC 1.8.1.9). Catalysed by thioredoxin reductase (NADPH): AUMI_113980.
